Cysteine and methionine metabolism in Lachancea fermentati
Subsystem of Lachancea_fermentati (Yeast-Species-GEMs, models), a genome-scale metabolic model of Lachancea fermentati. It holds 49 reactions and 35 genes.

reaction | equation | compartment | EC | gene rule | PMID
r_0013: 2,3-diketo-5-methylthio-1-phosphopentane degradation reaction | 5-(methylsulfanyl)-2,3-dioxopentyl phosphate + 3 H2O -> 4-methylthio-2-oxobutanoate + formate + 6 H+ + phosphate | cytoplasm | 1.13.11.54, 3.1.3.77 | A0A1G4M8J6_LACFM and A0A1G4M6K1_LACFM | -
r_0029: 2-oxo-4-methyl-3-carboxypentanoate decarboxylation | (2S)-2-isopropyl-3-oxosuccinate + H+ -> 4-methyl-2-oxopentanoate + CO2 | cytoplasm | 2.6.1.42 | A0A1G4M691_LACFM | -
r_0699: leucine transaminase | 2-oxoglutarate + L-leucine <-> 4-methyl-2-oxopentanoate + L-glutamate | cytoplasm | 2.6.1.42 | A0A1G4M691_LACFM | -
r_0018: 2-aminoadipate transaminase | 2-oxoadipic acid + L-glutamate <-> 2-oxoglutarate + L-2-aminoadipate | cytoplasm | 2.6.1.39, 2.6.1.57, 2.6.1.7 | A0A1G4MKC8_LACFM or A0A1G4MG74_LACFM or A0A1G4MF37_LACFM | -
r_0216: aspartate transaminase | 2-oxoglutarate + L-aspartate <-> L-glutamate + oxaloacetate | cytoplasm | 2.6.1.1 | A0A1G4MA93_LACFM or A0A1G4MEY4_LACFM | -
r_0460: gamma-glutamylcysteine synthetase | ATP + L-cysteine + L-glutamate -> ADP + H+ + L-gamma-glutamyl-L-cysteine + phosphate | cytoplasm | 6.3.2.2 | A0A1G4MAI0_LACFM | -
r_0485: glutathione synthetase | ATP + L-gamma-glutamyl-L-cysteine + L-glycine -> ADP + glutathione + H+ + phosphate | cytoplasm | 6.3.2.3 | A0A1G4MC27_LACFM | -
r_0663: isoleucine transaminase | 2-oxoglutarate + L-isoleucine <-> (S)-3-methyl-2-oxopentanoate + L-glutamate | cytoplasm | 2.6.1.42 | A0A1G4M691_LACFM | -
r_0851: phenylalanine transaminase | 2-oxoglutarate + L-phenylalanine <-> keto-phenylpyruvate + L-glutamate | cytoplasm | 2.6.1.39, 2.6.1.57 | A0A1G4MG74_LACFM | -
r_1063: tyrosine transaminase | 3-(4-hydroxyphenyl)pyruvate + L-glutamate <-> 2-oxoglutarate + L-tyrosine | cytoplasm | 2.6.1.39, 2.6.1.57 | A0A1G4MG74_LACFM | -
r_0681: L-erythro-4-hydroxyglutamate:2-oxoglutarate aminotransferase | 2-oxoglutarate + erythro-4-hydroxy-L-glutamic acid -> 4-hydroxy-2-oxoglutarate + L-glutamate | cytoplasm | 2.6.1.1 | A0A1G4MA93_LACFM | -
r_1087: valine transaminase | 2-oxoglutarate + L-valine <-> 3-methyl-2-oxobutanoate + L-glutamate | cytoplasm | 2.6.1.42 | A0A1G4M691_LACFM | -
r_1056: tryptophan transaminase | 2-oxoglutarate + L-tryptophan -> indole-3-pyruvate + L-glutamate | cytoplasm | 2.6.1.39, 2.6.1.57 | A0A1G4MG74_LACFM | -
r_0030: 2-oxo-4-methyl-3-carboxypentanoate decarboxylation | (2S)-2-isopropyl-3-oxosuccinate + H+ -> 4-methyl-2-oxopentanoate + CO2 | mitochondrion | 2.6.1.42 | A0A1G4M691_LACFM | -
r_0700: leucine transaminase | 2-oxoglutarate + L-leucine <-> 4-methyl-2-oxopentanoate + L-glutamate | mitochondrion | 2.6.1.42 | A0A1G4M691_LACFM | -
r_0217: aspartate transaminase | L-glutamate + oxaloacetate -> 2-oxoglutarate + L-aspartate | mitochondrion | 2.6.1.1 | A0A1G4MEY4_LACFM | -
r_0664: isoleucine transaminase | 2-oxoglutarate + L-isoleucine <-> (S)-3-methyl-2-oxopentanoate + L-glutamate | mitochondrion | 2.6.1.42 | A0A1G4M691_LACFM | -
r_1088: valine transaminase, mitochondiral | 2-oxoglutarate + L-valine <-> 3-methyl-2-oxobutanoate + L-glutamate | mitochondrion | 2.6.1.42 | A0A1G4M691_LACFM | -
r_0682: L-erythro-4-hydroxyglutamate:2-oxoglutarate aminotransferase | 2-oxoglutarate + erythro-4-hydroxy-L-glutamic acid -> 4-hydroxy-2-oxoglutarate + L-glutamate | mitochondrion | 2.6.1.1 | A0A1G4MEY4_LACFM | -
r_0215: aspartate kinase | ATP + L-aspartate -> 4-phospho-L-aspartate + ADP | cytoplasm | 2.7.2.4 | A0A1G4M847_LACFM | -
r_0219: aspartate-semialdehyde dehydrogenase | 4-phospho-L-aspartate + H+ + NADPH -> L-aspartate 4-semialdehyde + NADP(+) + phosphate | cytoplasm | 1.2.1.11 | A0A1G4MJW9_LACFM | -
r_0546: homoserine dehydrogenase (NADH) | H+ + L-aspartate 4-semialdehyde + NADH -> L-homoserine + NAD | cytoplasm | 1.1.1.3 | A0A1G4M699_LACFM | -
r_0549: homoserine O-trans-acetylase | acetyl-CoA + L-homoserine -> CoA + O-acetyl-L-homoserine | cytoplasm | 2.3.1.31 | A0A1G4MGL9_LACFM | -
r_0311: cystathionine gamma-synthase | L-cysteine + O-acetyl-L-homoserine -> acetate + H+ + L-cystathionine | cytoplasm | 2.5.1.48 | A0A1G4MGL6_LACFM or A0A1G4M6A3_LACFM | -
r_0308: cystathionine b-lyase | H2O + L-cystathionine -> ammonium + L-homocysteine + pyruvate | cytoplasm | 4.4.1.8 | A0A1G4MB89_LACFM | -
r_0085: 5-methyltetrahydropteroyltriglutamate-homocysteine S-methyltransferase | 5-methyltetrahydropteroyltri-L-glutamic acid + L-homocysteine -> L-methionine + tetrahydropteroyltri-L-glutamic acid | cytoplasm | 2.1.1.14 | A0A1G4M7H4_LACFM | -
r_0726: methionine adenosyltransferase | ATP + H2O + L-methionine -> diphosphate + phosphate + S-adenosyl-L-methionine | cytoplasm | 2.5.1.6 | A0A1G4MGK8_LACFM | -
r_0145: adenosylmethionine decarboxylase | H+ + S-adenosyl-L-methionine -> CO2 + S-adenosylmethioninamine | cytoplasm | 4.1.1.50 | A0A1G4MIE3_LACFM | -
r_1001: spermidine synthase | putrescine + S-adenosylmethioninamine -> 5'-S-methyl-5'-thioadenosine + H+ + spermidine | cytoplasm | 2.5.1.16 | A0A1G4MBY0_LACFM | -
r_0075: 5'-methylthioadenosine phosphorylase | 5'-S-methyl-5'-thioadenosine + phosphate -> adenine + S-methyl-5-thio-alpha-D-ribose 1-phosphate | cytoplasm | 2.4.2.28 | A0A1G4M704_LACFM | -
r_1002: spermine synthase | S-adenosylmethioninamine + spermidine -> 5'-S-methyl-5'-thioadenosine + H+ + spermine | cytoplasm | 2.5.1.22 | A0A1G4MJV3_LACFM | -
r_0544: homocysteine S-methyltransferase | L-homocysteine + S-adenosyl-L-methionine -> H+ + L-methionine + S-adenosyl-L-homocysteine | cytoplasm | 2.1.1.10 | A0A1G4MFI8_LACFM or A0A1G4MHH4_LACFM | -
r_0144: adenosylhomocysteinase | H2O + S-adenosyl-L-homocysteine -> adenosine + L-homocysteine | cytoplasm | 3.3.1.1 | A0A1G4MG93_LACFM | -
r_0309: cystathionine beta-synthase | L-homocysteine + L-serine -> H2O + L-cystathionine | cytoplasm | 4.2.1.22 | A0A1G4MB10_LACFM | -
r_0310: cystathionine g-lyase | H2O + L-cystathionine -> 2-oxobutanoate + ammonium + L-cysteine | cytoplasm | 4.4.1.1 | A0A1G4MC47_LACFM | -
r_0815: O-succinylhomoserine lyase (L-cysteine) | L-cysteine + O-succinyl-L-homoserine <-> H+ + L-cystathionine + succinate | cytoplasm | 4.4.1.1 | A0A1G4MC47_LACFM or A0A1G4MGL6_LACFM or A0A1G4M6A3_LACFM | -
r_0727: methionine synthase | 5-methyltetrahydrofolate + L-homocysteine -> H+ + L-methionine + THF | cytoplasm | 2.1.1.14 | A0A1G4M7H4_LACFM | -
r_0812: O-acetylhomoserine (thiol)-lyase | methanethiol + O-acetyl-L-homoserine -> acetate + H+ + L-methionine | cytoplasm | 2.5.1.47, 2.5.1.49 | A0A1G4MAP5_LACFM | -
r_0813: O-acetylhomoserine (thiol)-lyase | hydrogen sulfide + O-acetyl-L-homoserine -> acetate + H+ + L-homocysteine | cytoplasm | 2.5.1.47, 2.5.1.49 | A0A1G4MAP5_LACFM | -
r_0547: homoserine dehydrogenase (NADP) | H+ + L-aspartate 4-semialdehyde + NADPH -> L-homoserine + NADP(+) | cytoplasm | 1.1.1.3 | A0A1G4M699_LACFM | -
r_0312: cysteine synthase | hydrogen sulfide + O-acetyl-L-serine -> acetate + H+ + L-cysteine | cytoplasm | 2.5.1.47, 2.5.1.49 | A0A1G4MAP5_LACFM | -
r_0689: L-serine deaminase | L-serine -> ammonium + pyruvate | cytoplasm | 4.3.1.17, 4.3.1.19 | A0A1G4MIZ1_LACFM or A0A1G4MGM1_LACFM | -
r_0692: L-threonine deaminase | L-threonine -> 2-oxobutanoate + ammonium | cytoplasm | 4.3.1.17, 4.3.1.19 | A0A1G4MIZ1_LACFM or A0A1G4MGM1_LACFM | -
r_0713: malate dehydrogenase | (S)-malate + NAD <-> H+ + NADH + oxaloacetate | mitochondrion | 1.1.1.37 | A0A1G4MAS0_LACFM | -
r_0715: malate dehydrogenase, peroxisomal | (S)-malate + NAD <-> H+ + NADH + oxaloacetate | peroxisome | 1.1.1.37 | A0A1G4MAC3_LACFM | -
r_0218: aspartate transaminase | 2-oxoglutarate + L-aspartate <-> L-glutamate + oxaloacetate | peroxisome | 2.6.1.1 | A0A1G4MA93_LACFM | -
r_1065: tyrosine transaminase | 3-(4-hydroxyphenyl)pyruvate + L-glutamate -> 2-oxoglutarate + L-tyrosine | peroxisome | 2.6.1.1 | A0A1G4MA93_LACFM | -
r_0683: L-erythro-4-hydroxyglutamate:2-oxoglutarate aminotransferase | 2-oxoglutarate + erythro-4-hydroxy-L-glutamic acid -> 4-hydroxy-2-oxoglutarate + L-glutamate | peroxisome | 2.6.1.1 | A0A1G4MA93_LACFM | -
r_0943: purine-nucleoside phosphorylase | nicotinamide ribose + phosphate -> alpha-D-ribose 1-phosphate(2-) + H+ + nicotinamide | cytoplasm | 2.4.2.1, 2.4.2.28, 3.2.2.3 | A0A1G4MGL1_LACFM and A0A1G4M704_LACFM and A0A1G4M7T2_LACFM | -